Pyrimidine degradation in Temperatibacter marinus NBRC 110045

Genome GCF_031598375.1 (Alphaproteobacteria); 4 of 7 orthologous groups present.

- PncA, Ureidoacrylate amidohydrolase (COG1335; EC 3.5.1.110): QGN29_RS03900 (WP_310799368.1, 227 aa), QGN29_RS03990 (WP_310799386.1, 200 aa)
  (1) (Z)-3-ureidoacrylate + H2O + H(+) = (Z)-3-aminoacrylate + NH4(+) + CO2. (2) (Z)-2-methylureidoacrylate + H2O + H(+) = (Z)-2-methylaminoacrylate + NH4(+) + CO2
- RidA, Enamine deaminase RidA (COG0251; EC 3.5.99.10): QGN29_RS06415 (WP_310799871.1, 179 aa), QGN29_RS13045 (WP_310798308.1, 154 aa)
  (1) 2-iminobutanoate + H2O = 2-oxobutanoate + NH4(+). (2) 2-iminopropanoate + H2O = pyruvate + NH4(+)
- NfnB, Malonic semialdehyde reductase (COG0778; EC 1.1.1.298): QGN29_RS01570 (WP_310798901.1, 226 aa), QGN29_RS07150 (WP_310800012.1, 195 aa), QGN29_RS07585 (WP_310797246.1, 193 aa), QGN29_RS07635 (WP_310797256.1, 222 aa)
  3-hydroxypropanoate + NADP(+) = 3-oxopropanoate + NADPH + H(+)
- RutF, NADH-flavin reductase (COG1853; EC 1.5.1.42): QGN29_RS03925 (WP_310799373.1, 157 aa)
  FMNH2 + NAD(+) = FMN + NADH + 2 H(+)
Not found in this genome: SsuD (COG2141), YdfG (COG4221), UraA (COG2233)
